A KEGG organism pathway
Organism: Georgenia wutianyii (Prokaryotes > Bacteria > Actinomycetota > Georgenia)
The steps and any description are KEGG's general ones. This genome's genes are matched to them by orthology.

[Reactions]
Nitrate <=> Nitrite. Nitrite + Acceptor + H2O <=> Nitrate + Reduced acceptor (R00798, EC 1.7.99.-). Catalysed by nitrate reductase / nitrite oxidoreductase, alpha subunit: FE251_01600; nitrate reductase gamma subunit: narI (FE251_01615).
Nitrate => Nitrite. Nitrate + Hydroquinone <=> Nitrite + Quinone + H2O (R09497, EC 1.7.5.1). Catalysed by nitrate reductase / nitrite oxidoreductase, alpha subunit: FE251_01600; nitrate reductase gamma subunit: narI.
Carbamoyl phosphate => Carbamate. ATP + Carbamate <=> ADP + Carbamoyl phosphate (R01395, EC 2.7.2.2). Catalysed by carbamate kinase: FE251_02040.
Ammonia => L-Glutamine. ATP + L-Glutamate + Ammonia <=> ADP + Orthophosphate + L-Glutamine (R00253, EC 6.3.1.2). Catalysed by glutamine synthetase: glnA (FE251_09010), glnA (FE251_09035).
L-Glutamate <=> Ammonia. L-Glutamate + NADP+ + H2O <=> 2-Oxoglutarate + Ammonia + NADPH + H+ (R00248, EC 1.4.1.13, 1.4.1.4). Catalysed by glutamate dehydrogenase (NADP+): FE251_14300; glutamate synthase (NADPH) large chain: gltB (FE251_08125); glutamate synthase (NADPH) small chain: FE251_08120.
L-Glutamine => L-Glutamate. 2 L-Glutamate + NADP+ <=> L-Glutamine + 2-Oxoglutarate + NADPH + H+ (R00114, EC 1.4.1.13). Catalysed by glutamate synthase (NADPH) large chain: gltB; glutamate synthase (NADPH) small chain: FE251_08120.
CO2 => HCO3-. HCO3- + H+ <=> CO2 + H2O (R10092, EC 4.2.1.1). Catalysed by carbonic anhydrase: FE251_05970, FE251_15270.
Formamide => Ammonia + Formate. Formamide + H2O <=> Formate + Ammonia (R00524, EC 3.5.1.49). Catalysed by formamidase: FE251_08505.

[Other genes on the map]
FE251_01595: NarK\/NasA family nitrate transporter [K02575]

[Compounds on the reference map, across all species]
Oxygen; CO2; Ammonia; L-Glutamate; Formate; L-Glutamine; Nitrite; Carbamoyl phosphate; Hydroxylamine; Nitrate; HCO3-; Formamide; Nitric oxide; Nitrogen; Nitrile; Nitrous oxide; Cyanate; Carbamate; Hydrazine; Nitroalkane

Name of this pathway: Nitrogen metabolism - Georgenia wutianyii
KEGG pathway gez00910
Class: Metabolism > Energy metabolism

The biological process of the nitrogen cycle is a complex interplay among different microorganisms catalyzing different reactions, where nitrogen is found in various oxidation states ranging from +5 in nitrate to -3 in ammonia. The core nitrogen cycle involves four reduction pathways and two oxidation pathways. Nitrogen fixation is the process of reducing atmospheric molecular nitrogen to ammonia, a biologically useful reduced form incorporated into amino acids and other vital compounds. The ability of fixing atmospheric nitrogen by the nitrogenase enzyme complex is present in restricted prokaryotes (diazotrophs). The other reduction pathways are assimilatory nitrate reduction and dissimilatory nitrate reduction both for conversion to ammonia, and denitrification. Denitrification is a respiration in which nitrate or nitrite is reduced as a terminal electron acceptor under low oxygen or anoxic conditions, producing gaseous nitrogen compounds (N2, NO and N2O) to the atmosphere. The two oxidation pathways are nitrification and anaerobic ammonium oxidation (anammox). Nitrification is the oxidation of ammonia (NH3) with oxygen into nitrite followed by the oxidation of nitrite into nitrate. The first step is performed by ammonia-oxidizing microorganisms (e.g., Nitrosomonas and Nitrosococcus) and the second step by nitrite-oxidizing microorganisms (e.g., Nitrobacter). Anammox is a biochemical process of oxidizing ammonium (NH4+) into dinitrogen gas (N2) using nitrite as an electron acceptor. It occurs in the anammoxosome, a membrane bound compartment inside the cytoplasm, of anammox bacteria (e.g., Planctomycetes).

[Related pathways]
Arginine biosynthesis; Alanine, aspartate and glutamate metabolism; Cyanoamino acid metabolism; Glyoxylate and dicarboxylate metabolism; Methane metabolism; Other carbon fixation pathways
